# Coenzyme metabolism > pyridoxalphosphate biosynthesis > salvage biosynthetic pathway

Organism: Musa acuminata
Source: MapMan bin assignment (PLAZA 5.0)

Coenzyme metabolism > pyridoxalphosphate biosynthesis > salvage biosynthetic pathway > pyridoxal kinase (SNO1/SOS4) (2):
Ma01_g14270, Ma01_g05760

Identifier: 7.7.2
Parent bin: Coenzyme metabolism > pyridoxalphosphate biosynthesis
Child terms with annotated genes: Coenzyme metabolism > pyridoxalphosphate biosynthesis > salvage biosynthetic pathway > pyridoxal kinase (SNO1/SOS4) (2)
